Protein biosynthesis > organelle machinery > translation termination > ribosome recycling factor (RRF)
Cenchrus purpureus, MapMan bin assignment (PLAZA 5.0)

Identifier: 17.7.5.3
Parent bin: Protein biosynthesis > organelle machinery > translation termination

Genes assigned to this bin (9):
- GWHGAORA013492
- GWHGAORA013545
- GWHGAORA022457
- GWHGAORA022465
- GWHGAORA035543
- GWHGAORA035555
- GWHGAORA046251
- GWHGAORA062141
- GWHGAORA065202
